Pathway: Lysine biosynthesis - Acinetobacter tandoii
KEGG pathway atn00300
Organism: Acinetobacter tandoii (Prokaryotes > Bacteria > other Gammaproteobacteria > Acinetobacter)
Projected from a reference pathway through KEGG orthologs, so not all of it need apply to this organism.
Class: Metabolism > Amino acid metabolism

Lysine biosynthesis, succinyl-DAP pathway, aspartate => lysine (module M00016, complete in this genome):
1) L-Aspartate => 4-Phospho-L-aspartate. ATP + L-Aspartate <=> ADP + 4-Phospho-L-aspartate (R00480, EC 2.7.2.4). Catalysed by aspartate kinase: FM020_05500.
2) 4-Phospho-L-aspartate => L-Aspartate 4-semialdehyde. L-Aspartate 4-semialdehyde + Orthophosphate + NADP+ <=> 4-Phospho-L-aspartate + NADPH + H+ (R02291, EC 1.2.1.11). Catalysed by aspartate-semialdehyde dehydrogenase: asd (FM020_13770).
3) L-Aspartate 4-semialdehyde => (2S,4S)-4-Hydroxy-2,3,4,5-tetrahydrodipicolinate. L-Aspartate 4-semialdehyde + Pyruvate <=> (2S,4S)-4-Hydroxy-2,3,4,5-tetrahydrodipicolinate + H2O (R10147, EC 4.3.3.7). Catalysed by 4-hydroxy-tetrahydrodipicolinate synthase: FM020_16300.
4) (2S,4S)-4-Hydroxy-2,3,4,5-tetrahydrodipicolinate => 2,3,4,5-Tetrahydrodipicolinate. 2,3,4,5-Tetrahydrodipicolinate + NAD+ + H2O <=> (2S,4S)-4-Hydroxy-2,3,4,5-tetrahydrodipicolinate + NADH + H+ (R04198, EC 1.17.1.8). Catalysed by 4-hydroxy-tetrahydrodipicolinate reductase: dapB (FM020_16180). Alternatively: 2,3,4,5-Tetrahydrodipicolinate + NADP+ + H2O <=> (2S,4S)-4-Hydroxy-2,3,4,5-tetrahydrodipicolinate + NADPH + H+ (R04199, EC 1.17.1.8). Catalysed by 4-hydroxy-tetrahydrodipicolinate reductase: dapB.
5) 2,3,4,5-Tetrahydrodipicolinate => N-Succinyl-2-L-amino-6-oxoheptanedioate. Succinyl-CoA + 2,3,4,5-Tetrahydrodipicolinate + H2O <=> CoA + N-Succinyl-2-L-amino-6-oxoheptanedioate (R04365, EC 2.3.1.117). Catalysed by 2,3,4,5-tetrahydropyridine-2,6-dicarboxylate N-succinyltransferase: dapD (FM020_04595).
6) N-Succinyl-2-L-amino-6-oxoheptanedioate <=> N-Succinyl-LL-2,6-diaminoheptanedioate. N-Succinyl-LL-2,6-diaminoheptanedioate + 2-Oxoglutarate <=> N-Succinyl-2-L-amino-6-oxoheptanedioate + L-Glutamate (R04475, EC 2.6.1.17). Catalysed by acetylornithine/N-succinyldiaminopimelate aminotransferase: FM020_04950; N-succinyldiaminopimelate aminotransferase: dapC (FM020_10260).
7) N-Succinyl-LL-2,6-diaminoheptanedioate => LL-2,6-Diaminoheptanedioate. N-Succinyl-LL-2,6-diaminoheptanedioate + H2O <=> Succinate + LL-2,6-Diaminoheptanedioate (R02734, EC 3.5.1.18). Catalysed by succinyl-diaminopimelate desuccinylase: dapE (FM020_03110).
8) LL-2,6-Diaminoheptanedioate <=> meso-2,6-Diaminoheptanedioate (R02735, EC 5.1.1.7). Catalysed by diaminopimelate epimerase: dapF (FM020_11210).
9) meso-2,6-Diaminoheptanedioate => L-Lysine. meso-2,6-Diaminoheptanedioate <=> L-Lysine + CO2 (R00451, EC 4.1.1.20). Catalysed by diaminopimelate decarboxylase: lysA (FM020_11215).

Further reactions:
* meso-2,6-Diaminoheptanedioate => UDP-N-acetylmuramoyl-L-alanyl-gamma-D-glutamyl-meso-2,6-diaminopimelate. ATP + UDP-N-acetylmuramoyl-L-alanyl-D-glutamate + meso-2,6-Diaminoheptanedioate <=> ADP + Orthophosphate + UDP-N-acetylmuramoyl-L-alanyl-gamma-D-glutamyl-meso-2,6-diaminopimelate (R02788, EC 6.3.2.13). Catalysed by UDP-N-acetylmuramoyl-L-alanyl-D-glutamate--2,6-diaminopimelate ligase: FM020_00515.
* UDP-N-acetylmuramoyl-L-alanyl-gamma-D-glutamyl-meso-2,6-diaminopimelate => UDP-N-acetylmuramoyl-L-alanyl-D-glutamyl-6-carboxy-L-lysyl-D-alanyl-D-alanine. ATP + UDP-N-acetylmuramoyl-L-alanyl-gamma-D-glutamyl-meso-2,6-diaminopimelate + D-Alanyl-D-alanine <=> ADP + Orthophosphate + UDP-N-acetylmuramoyl-L-alanyl-D-glutamyl-6-carboxy-L-lysyl-D-alanyl-D-alanine (R04617, EC 6.3.2.10). Catalysed by UDP-N-acetylmuramoyl-tripeptide--D-alanyl-D-alanine ligase: murF (FM020_00520).
* L-Homoserine <=> L-Aspartate 4-semialdehyde. L-Homoserine + NAD+ <=> L-Aspartate 4-semialdehyde + NADH + H+ (R01773, EC 1.1.1.3). Catalysed by homoserine dehydrogenase: FM020_14860.
* L-Homoserine <=> L-Aspartate 4-semialdehyde. L-Homoserine + NADP+ <=> L-Aspartate 4-semialdehyde + NADPH + H+ (R01775, EC 1.1.1.3). Catalysed by homoserine dehydrogenase: FM020_14860.

Modules complete in this genome:
* Lysine biosynthesis, succinyl-DAP pathway, aspartate => lysine (M00016)
